Phosphatidylethanolamine biosynthesis in Winslowiella iniecta

Class: Phospholipid metabolism. Proteins placed by automatic annotation (unreviewed entries).

Sub-pathway: phosphatidylethanolamine from CDP-diacylglycerol
Step 2 of 2: phosphatidylserine decarboxylase (EC 4.1.1.65). Genes: psd (NG42_08165, A0A0L7T5I9)
  a 1,2-diacyl-sn-glycero-3-phospho-L-serine + H(+) = a 1,2-diacyl-sn-glycero-3-phosphoethanolamine + CO2 [RHEA:20828]
